A KEGG organism pathway
Organism: Colletotrichum higginsianum (Eukaryotes > Fungi > Ascomycetes > Sordariomycetes)
The steps and any description are KEGG's general ones. This genome's genes are matched to them by orthology.
Only part of this genome's gene assignments is listed here.

[Genes]
- CH63R_04280: SUMO-conjugating enzyme [K02207; EC 2.3.2.23]
- CH63R_04549: Ubiquitin fusion protein [K02927]
- CH63R_02440: E3 ubiquitin ligase complex SCF subunit scon-3 [K03094]
- CH63R_07731: Ubiquitin-activating enzyme e1 1 [K03178; EC 6.2.1.45]
- CH63R_04566: Cullin family protein [K03347]
- CH63R_02269: Tetratricopeptide [K03350]
- CH63R_09973: Anaphase-promoting complex protein [K03352]
- CH63R_04088: Tetratricopeptide [K03353]
- CH63R_03463: WD repeat domain-containing protein [K03362]
- CH63R_02620: E3 ubiquitin-protein ligase RBX1 [K03868; EC 2.3.2.32]
- CH63R_06879: Ubiquitin-conjugating enzyme [K04554; EC 2.3.2.23]
- CH63R_03850: Ubiquitin-conjugating enzyme E2-18 kDa [K04555; EC 2.3.2.23]
- CH63R_13288: Ubiquitin-conjugating enzyme [K04649; EC 2.3.2.23]
- CH63R_05994: Ubiquitin-conjugating enzyme [K06688; EC 2.3.2.23]
- CH63R_12192: Ubiquitin conjugating enzyme [K06689; EC 2.3.2.23]
- CH63R_13560: U-box domain-containing protein [K09561; EC 2.3.2.27]
- CH63R_04691: Ubiquitin-conjugating enzyme e2 2 [K10573; EC 2.3.2.23]
- CH63R_13944: Ubiquitin-conjugating enzyme [K10575; EC 2.3.2.23]
- CH63R_04478: Ubiquitin-conjugating enzyme [K10578; EC 2.3.2.23]
- CH63R_09271: Ubiquitin-conjugating enzyme [K10579; EC 2.3.2.34]
- CH63R_07602: Ubiquitin-conjugating enzyme E2 35 [K10580; EC 2.3.2.23]
- CH63R_00681: Ubiquitin-conjugating enzyme [K10585; EC 2.3.2.23]
- CH63R_14065: HECT-domain-containing protein [K10589; EC 2.3.2.26]
- CH63R_08071: HECT-domain-containing protein [K10590; EC 2.3.2.26]
- CH63R_09084: E3 ubiquitin-protein ligase [K10591; EC 2.3.2.26]
- CH63R_10403: HECT-domain-containing protein [K10592; EC 2.3.2.26]
- CH63R_10759: ubiquitin elongating factor core [K10597; EC 2.3.2.27]
- CH63R_02556: Peptidyl-prolyl cis-trans isomerase-like 2 [K10598; EC 5.2.1.8]
- CH63R_12988: Ring finger protein [K10601; EC 2.3.2.27]
- CH63R_02404: Cullin family protein [K10609]
- CH63R_13643: CPSF A subunit region [K10610]
- CH63R_02706: ThiF family protein [K10684; EC 6.2.1.45]
- CH63R_10872: ThiF family protein [K10685; EC 6.2.1.45]
- CH63R_00420: ThiF family protein [K10686; EC 6.2.1.64]
- CH63R_00495: Ubiquitin-conjugating enzyme [K10688; EC 2.3.2.23, 2.3.2.25]
- CH63R_13415: Baculoviral iap repeat-containing protein 3 [K16061]

The pathway described above: Ubiquitin mediated proteolysis - Colletotrichum higginsianum
KEGG pathway chig04120
Class: Genetic Information Processing > Folding, sorting and degradation
